Acidianus filamentous virus 2
=============================

Carbohydrate-active enzymes of this genome, by CAZy family (locus or protein name [GenBank protein]).
Taxonomy ID: 300186
Lineage: Viruses; Adnaviria; Zilligvirae; Taleaviricota; Tokiviricetes; Ligamenvirales; Lipothrixviridae; Deltalipothrixvirus
GlycosylTransferases (GT) in 2 proteins

GT4
  ORF378 [CAH69409.1]
  ORF330 [CAH69420.1]